Pathway: DNA replication - Thiobacillus sedimenti
KEGG pathway tsw03030
Organism: Thiobacillus sedimenti (Prokaryotes > Bacteria > Betaproteobacteria > Thiobacillus)
Derived from the reference map by orthology, which does not show that the pathway is active here.
Only part of this genome's gene assignments is listed here.
Class: Genetic Information Processing > Replication and repair

A complex network of interacting proteins and enzymes is required for DNA replication. Generally, DNA replication follows a multistep enzymatic pathway. At the DNA replication fork, a DNA helicase (DnaB or MCM complex) precedes the DNA synthetic machinery and unwinds the duplex parental DNA in cooperation with the SSB or RPA. On the leading strand, replication occurs continuously in a 5 to 3 direction, whereas on the lagging strand, DNA replication occurs discontinuously by synthesis and joining of short Okazaki fragments. In prokaryotes, the leading strand replication apparatus consists of a DNA polymerase (pol III core), a sliding clamp (beta), and a clamp loader (gamma delta complex). The DNA primase (DnaG) is needed to form RNA primers. Normally, during replication of the lagging-strand DNA template, an RNA primer is removed either by an RNase H or by the 5 to 3 exonuclease activity of DNA pol I, and the DNA ligase joins the Okazaki fragments. In eukaryotes, three DNA polymerases (alpha, delta, and epsilon) have been identified. DNA primase forms a permanent complex with DNA polymerase alpha. PCNA and RFC function as a clamp and a clamp loader. FEN 1 and RNase H1 remove the RNA from the Okazaki fragments and DNA ligase I joins the DNA.

Genes:
* ligA (VA613_03465): DNA ligase (NAD+) [K01972; EC 6.5.1.2]
* dnaB (VA613_11510): replicative DNA helicase [K02314; EC 5.6.2.3]
* dnaG (VA613_12710): DNA primase [K02316; EC 2.7.7.101]
* polA (VA613_13075): DNA polymerase I [K02335; EC 2.7.7.7]
* dnaE (VA613_04410): DNA polymerase III subunit alpha [K02337; EC 2.7.7.7]
* dnaN (VA613_00010): DNA polymerase III subunit beta [K02338; EC 2.7.7.7]
* holA (VA613_13025): DNA polymerase III subunit delta [K02340; EC 2.7.7.7]
* holB (VA613_05540): DNA polymerase III subunit delta' [K02341; EC 2.7.7.7]
* VA613_00520: 3'-5' exonuclease [K02342; EC 2.7.7.7]
* dnaX (VA613_02935): DNA polymerase III subunit gamma/tau [K02343; EC 2.7.7.7]
* ssb (VA613_02500): single-strand DNA-binding protein [K03111]
* rnhA (VA613_08485): ribonuclease HI [K03469; EC 3.1.26.4]
* rnhB (VA613_04190): ribonuclease HII [K03470; EC 3.1.26.4]
